Organism: Anaerobranca gottschalkii DSM 13577. Proteins placed by automatic annotation (unreviewed entries).

Member: glucose-6-phosphate isomerase (EC 5.3.1.9). Genes: pgi (SAMN03080614_10851, A0A1I0CQJ7)
  alpha-D-glucose 6-phosphate = beta-D-fructose 6-phosphate [RHEA:11816]
Member: triose-phosphate isomerase (EC 5.3.1.1). Genes: tpiA (SAMN03080614_10225, A0A1I0AHV2)
  D-glyceraldehyde 3-phosphate = dihydroxyacetone phosphate [RHEA:18585]
Member: L-serine ammonia-lyase (EC 4.3.1.17). Genes: SAMN03080614_100595 (A0A1H9YY49)
  L-serine = pyruvate + NH4(+) [RHEA:19169]
Member: pyruvate carboxylase (EC 6.4.1.1). Genes: SAMN03080614_10332 (A0A1I0B6V9)
  hydrogencarbonate + pyruvate + ATP = oxaloacetate + ADP + phosphate + H(+) [RHEA:20844]

Pathway: gluconeogenesis (carbohydrate biosynthesis) in Anaerobranca gottschalkii DSM 13577.
